Organism: Panicum virgatum
Source: PlantRegMap
Method: promoter motif matches that lie in conserved elements or pass the FunTFBS conservation filter

Targets with a functional binding site (FunTFBS) (59):
Pavir.1KG055800 Pavir.6NG279100 Pavir.8KG332600 Pavir.4KG058600 Pavir.J763300 Pavir.5KG012200 Pavir.J763200 Pavir.8KG243500 Pavir.9KG009800 Pavir.6KG309100 Pavir.9NG361800 Pavir.6KG074500 Pavir.1NG015000 Pavir.9NG360000 Pavir.2KG593400 Pavir.9NG531600 Pavir.3KG051600 Pavir.9NG268900 Pavir.9KG345200 Pavir.6KG409400 Pavir.2KG371200 Pavir.6NG193200 Pavir.9KG009900 Pavir.3NG052500 Pavir.4NG030100
Pavir.9NG194800 Pavir.9KG079800 Pavir.9NG814100 Pavir.J486300 Pavir.6NG087600 Pavir.8NG177100 Pavir.9KG025000 Pavir.3KG095200 Pavir.1KG039800 Pavir.8KG103400 Pavir.9NG402500 Pavir.J133300 Pavir.8KG186300 Pavir.2NG600800 Pavir.1NG126200 Pavir.9NG527300 Pavir.7KG402500 Pavir.4NG131200 Pavir.2KG539900 Pavir.2KG433900 Pavir.7NG177000 Pavir.4NG280400 Pavir.9NG394400 Pavir.5KG031200 Pavir.9KG273500
Pavir.5KG280200 Pavir.9NG523500 Pavir.3KG373300 Pavir.4KG199800 Pavir.8NG202800 Pavir.1NG001700 Pavir.6KG409300 Pavir.1KG181500 Pavir.4NG345800

Targets with a motif in a conserved element (149):
Pavir.3KG034400, Pavir.4KG248000, Pavir.9NG221800, Pavir.5KG586000, Pavir.9NG195300, Pavir.2NG323200, Pavir.7NG317500, Pavir.6KG360900, Pavir.2KG113700, Pavir.9NG055800, Pavir.7KG413000, Pavir.7NG375800, Pavir.8KG372100, Pavir.5KG387700, Pavir.2KG214600, Pavir.6NG072200, Pavir.1NG532800, Pavir.3KG059900, Pavir.6NG283400, Pavir.9NG514200, Pavir.5KG479400, Pavir.4KG274700, Pavir.3KG310900, Pavir.9NG065300, Pavir.1NG442000,
Pavir.5KG130500, Pavir.9NG708500, Pavir.6KG028800, Pavir.5KG415300, Pavir.1NG431800, Pavir.8KG373100, Pavir.7KG346800, Pavir.4KG303700, Pavir.2NG377400, Pavir.3KG107200, Pavir.9KG479600, Pavir.9NG673200, Pavir.6KG103900, Pavir.6NG259900, Pavir.3NG068500, Pavir.1KG415100, Pavir.2NG205700, Pavir.9KG554800, Pavir.6KG403900, Pavir.4KG026500, Pavir.5KG534800, Pavir.5KG351800, Pavir.9NG049800, Pavir.4NG328600, Pavir.2NG314200,
Pavir.3KG086700, Pavir.9NG420600, Pavir.9NG665100, Pavir.5KG509100, Pavir.4KG309800, Pavir.5KG636300, Pavir.7NG051600, Pavir.7KG044800, Pavir.9NG746300, Pavir.9NG463500, Pavir.2KG220400, Pavir.4NG328700, Pavir.7NG446400, Pavir.9NG438800, Pavir.3KG131000, Pavir.3NG117700, Pavir.3KG481600, Pavir.5KG330900, Pavir.5KG464100, Pavir.4KG184500, Pavir.9NG200600, Pavir.9NG049700, Pavir.9NG447800, Pavir.1NG211500, Pavir.5NG395900,
Pavir.4KG115000, Pavir.1NG277300, Pavir.5KG743700, Pavir.9NG095200, Pavir.8NG052600, Pavir.1NG409000, Pavir.5NG158900, Pavir.2NG558800, Pavir.5NG631900, Pavir.4KG010100, Pavir.1NG492100, Pavir.7NG086100, Pavir.2KG268900, Pavir.3NG227000, Pavir.1KG001200, Pavir.2KG119700, Pavir.5NG517900, Pavir.1KG446000, Pavir.3KG487200, Pavir.7KG220200, Pavir.9NG498600, Pavir.6NG303800, Pavir.1KG285100, Pavir.1KG312000, Pavir.5NG239900,
Pavir.4KG258100, Pavir.5NG062100, Pavir.2NG523100, Pavir.7KG253600, Pavir.9NG541100, Pavir.1KG500500, Pavir.7KG208600, Pavir.5KG062500, Pavir.1KG241100, Pavir.2NG147200, Pavir.3KG487100, Pavir.6KG063000, Pavir.7NG219000, Pavir.5KG254900, Pavir.2KG228900, Pavir.9KG264200, Pavir.2KG380000, Pavir.9NG051300, Pavir.4NG089500, Pavir.J586100, Pavir.3KG539100, Pavir.9KG471100, Pavir.3KG288800, Pavir.3NG278600, Pavir.1KG521000,
Pavir.1NG376800, Pavir.3KG394100, Pavir.2NG006500, Pavir.3KG363400, Pavir.7NG220300, Pavir.9NG653200, Pavir.4NG327700, Pavir.9KG400600, Pavir.5NG552900, Pavir.1KG192100, Pavir.1KG416200, Pavir.6NG309500, Pavir.9NG095100, Pavir.4NG191400, Pavir.9NG512200, Pavir.3NG200200, Pavir.2NG029800, Pavir.1NG021200, Pavir.J428200, Pavir.1NG376300, Pavir.9NG472300, Pavir.1NG432700, Pavir.J266800, Pavir.9NG653300

Regulon: Pavir.5NG568500 targets
